One subsystem of AGORA2 Campylobacter concisus UNSWCD, a genome-scale metabolic model of Campylobacter concisus UNSWCD, version 2.01: 11 reactions and 13 genes.

1. adenylsuccinate lyase, EC 4.3.2.2
   N6-(1,2-Dicarboxyethyl)-AMP <-> AMP + Fumarate  (cytosol)
   Genes: (UNSWCD_RS04425 or WP_002940562.1 or WP_002942958.1) or (WP_002942958.1 or UNSWCD_RS04425 or WP_002940562.1)
   Rhea 16856; KEGG R01083; MetaNetX MNXR95493

2. adenylosuccinate lyase, EC 4.3.2.2
   (S)-2-[5-Amino-1-(5-phospho-D-ribosyl)imidazole-4-carboxamido]succinate <-> 5-Amino-1-(5-Phospho-D-ribosyl)imidazole-4-carboxamide + Fumarate  (cytosol)
   Genes: (WP_002942958.1 or WP_002940562.1 or UNSWCD_RS04425) or (WP_002942958.1 or UNSWCD_RS04425 or WP_002940562.1)
   MetaNetX MNXR95494

3. Phosphoribosylaminoimidazolecarboxamide Formyltransferase, EC 2.1.2.3
   10-Formyltetrahydrofolate + 5-Amino-1-(5-Phospho-D-ribosyl)imidazole-4-carboxamide <-> 5-Formamido-1-(5-phospho-D-ribosyl)imidazole-4-carboxamide + 5,6,7,8-Tetrahydrofolate  (cytosol)
   Genes: 929793.3.754_12.peg
   Rhea 22195; KEGG R04560; MetaNetX MNXR95639

4. IMP Cyclohydrolase, EC 2.1.2.3, 3.5.4.10
   H2O + IMP <-> 5-Formamido-1-(5-phospho-D-ribosyl)imidazole-4-carboxamide  (cytosol)
   Genes: 929793.3.754_12.peg
   Rhea 18448; KEGG R01127; MetaNetX MNXR100783

5. Glutamine Phosphoribosyldiphosphate Amidotransferase, EC 2.4.2.14
   L-glutamine + H2O + 5-Phospho-alpha-D-ribose 1-diphosphate -> L-glutamate + Diphosphate + 5-Phospho-beta-D-ribosylamine  (cytosol)
   Genes: 929793.3.1583.peg
   Rhea 14908; KEGG R01072; MetaNetX MNXR100287

6. phosphoribosylglycinamide synthetase, EC 6.3.4.13
   ATP + Glycine + 5-Phospho-beta-D-ribosylamine -> ADP + N1-(5-Phospho-D-ribosyl)glycinamide + H+ + phosphate  (cytosol)
   Genes: 929793.3.1324.peg
   MetaNetX MNXR69784

7. phosphoribosylglycinamide formyltransferase, irreversible, EC 2.1.2.2
   10-Formyltetrahydrofolate + N1-(5-Phospho-D-ribosyl)glycinamide -> N2-Formyl-N1-(5-phospho-D-ribosyl)glycinamide + H+ + 5,6,7,8-Tetrahydrofolate  (cytosol)
   Genes: 929793.3.192_3.peg
   MetaNetX MNXR2551

8. Phosphoribosylformylglycinamidine Synthase, EC 6.3.5.3
   ATP + N2-Formyl-N1-(5-phospho-D-ribosyl)glycinamide + L-glutamine + H2O -> ADP + 2-(Formamido)-N1-(5-phospho-D-ribosyl)acetamidine + L-glutamate + H+ + phosphate  (cytosol)
   Genes: 929793.3.1336_7.peg or 929793.3.1337_6.peg or 929793.3.758_5.peg
   MetaNetX MNXR103165

9. phosphoribosylaminoimidazole synthase, EC 6.3.3.1
   ATP + 2-(Formamido)-N1-(5-phospho-D-ribosyl)acetamidine -> ADP + 5-amino-1-(5-phospho-D-ribosyl)imidazole + 2 H+ + phosphate  (cytosol)
   Genes: 929793.3.248_8.peg
   MetaNetX MNXR103157

10. Phosphoribosylaminoimidazole carboxylase, EC 4.1.1.21
   5-amino-1-(5-phospho-D-ribosyl)imidazole + ATP + Bicarbonate -> 5-amino-1-(5-phospho-D-ribosyl)imidazole-4-carboxylate + ADP + H+ + phosphate  (cytosol)
   Genes: 929793.3.1355_22.peg
   MetaNetX MNXR79878

11. phosphoribosylaminoimidazolesuccinocarboxamide synthase, EC 6.3.2.6
   5-amino-1-(5-phospho-D-ribosyl)imidazole-4-carboxylate + L-aspartate + ATP -> (S)-2-[5-Amino-1-(5-phospho-D-ribosyl)imidazole-4-carboxamido]succinate + ADP + H+ + phosphate  (cytosol)
   Genes: 929793.3.1335_10.peg
   MetaNetX MNXR103158

Subsystem: Purine synthesis